Chlorocyclohexane and chlorobenzene degradation in Tsukamurella sputi
Subsystem of 2591848.3 (emmamglass/ProbioticsAndWomensHealth), a genome-scale metabolic model of Tsukamurella sputi. It holds 16 reactions and 13 genes.
The model file names no subsystems; reactions are grouped by the subsystem or pathway that their identifiers have in BiGG, VMH, KEGG or MetaCyc, so a group may be only a fragment of its pathway.
Identifiers like aoi:AORI_4277 are KEGG genes, often of other species, which seem to stand in for this genome's matching genes.

1. 4-carboxymethylenebut-2-en-4-olide lactonohydrolase (rxn38509_c), EC 3.1.1.45
   trans-4-Carboxymethylenebut-2-en-4-olide + H2O <=> Maleylacetate + H+  (cytosol)
   Genes: aoi:AORI_4277 or srj:SRO_0439 or pbf:CFX0092_B0158 or llu:AKJ09_01258 or dpg:DESPIGER_0862

2. 4-Carboxymethylenebut-2-en-4-olide lactonohydrolase (rxn38059_c), EC 3.1.1.45
   4-Carboxymethylenebut-2-en-4-olide + H2O <=> H+ + Maleylacetate  (cytosol)
   Genes: aoi:AORI_4277 or srj:SRO_0439 or pbf:CFX0092_B0158 or llu:AKJ09_01258 or dpg:DESPIGER_0862

3. rxn06904 (rxn06904_c), EC 1.3.1.32
   2-Chloromaleylacetate + NADH <=> NAD + Cl- + Maleylacetate  (cytosol)
   Genes: scw:TU94_32210

4. Chloroacetic acid halidohydrolase (rxn03599_c), EC 3.8.1.2, 3.8.1.3
   Chloroacetic acid + H2O <=> H+ + Cl- + Glycolate  (cytosol)
   Genes: amq:AMETH_3823 or hmi:soil367_14890 or mff:MFFC18_14860

5. LINB2-RXN (rxn20041_c), EC 3.8.1.5
   2,4,5-Trichloro-2,5-cyclohexadiene-1-ol + H2O <=> 2,5-Dichloro-2,5-cyclohexadiene-1,4-diol + H+ + Cl-  (cytosol)
   Genes: rhod:AOT96_31580

6. 1,3,4,6-Tetrachloro-1,4-cyclohexadiene chlorohydrolase (rxn20040_c), EC 3.8.1.5
   1,3,4,6-Tetrachloro-1,4-cyclohexadiene + H2O <=> H+ + Cl- + 2,4,5-Trichloro-2,5-cyclohexadiene-1-ol  (cytosol)
   Genes: rhod:AOT96_31580

7. beta-hexachlorocyclohexane halidohydrolase (rxn07484_c), EC 3.8.1.5
   beta-BHC + H2O <=> beta-2,3,4,5,6-Pentachlorocyclohexanol + H+ + Cl-  (cytosol)
   Genes: rhod:AOT96_31580

8. beta-2,3,4,5,6-Pentachlorocyclohexanol halidohydrolase (rxn07485_c), EC 3.8.1.5
   H2O + beta-2,3,4,5,6-Pentachlorocyclohexanol <=> beta-2,3,5,6-Tetrachloro-1,4-cyclohexanediol + H+ + Cl-  (cytosol)
   Genes: rhod:AOT96_31580

9. 2,4-dichloro-3-oxoadipate:NADP+ oxidoreductase (rxn16000_c), EC 1.3.1.32
   2 NADPH + H+ + 2,3,5-Trichloromaleylacetate <=> 2,4-Dichloro-3-oxoadipate + 2 NADP + Cl-  (cytosol)
   Genes: scw:TU94_32210

10. 2,4-dichloro-3-oxoadipate:NAD+ oxidoreductase (rxn15999_c), EC 1.3.1.32
   2 NADH + H+ + 2,3,5-Trichloromaleylacetate <=> 2,4-Dichloro-3-oxoadipate + 2 NAD + Cl-  (cytosol)
   Genes: scw:TU94_32210

11. 3-oxoadipate:NAD(P)+ oxidoreductase (rxn04663_c), EC 1.3.1.32
   2 NADH + H+ + 2,5-Dichloro-4-oxohex-2-enedioate <=> 2-Chloro-3-oxoadipate + 2 NAD + Cl-  (cytosol)
   Genes: scw:TU94_32210

12. 4-carboxymethylenebut-2-en-4-olide lactonohydrolase (rxn04650_c), EC 3.1.1.45
   2,5-Dichloro-carboxymethylenebut-2-en-4-olide + H2O => 2,5-Dichloro-4-oxohex-2-enedioate + H+  (cytosol)
   Genes: aoi:AORI_4277 or srj:SRO_0439 or pbf:CFX0092_B0158 or llu:AKJ09_01258 or dpg:DESPIGER_0862

13. 2,3,5-trichlorodienelactone lactonohydrolase (rxn15998_c), EC 3.1.1.45
   2,3,5-Trichlorodienelactone + H2O => 2,3,5-Trichloromaleylacetate + H+  (cytosol)
   Genes: aoi:AORI_4277 or srj:SRO_0439 or pbf:CFX0092_B0158 or llu:AKJ09_01258 or dpg:DESPIGER_0862

14. Protoanemonin lactonohydrolase (rxn03800_c), EC 3.1.1.45
   Protoanemonin + H2O <=> cis-Acetylacrylate + H+  (cytosol)
   Genes: aoi:AORI_4277 or srj:SRO_0439 or pbf:CFX0092_B0158 or llu:AKJ09_01258 or dpg:DESPIGER_0862

15. rxn03706 (rxn03706_c), EC 1.13.11.2
   4-Chlorocatechol + O2 => 5-Chloro-2-hydroxymuconic semialdehyde + H+  (cytosol)
   Genes: psni:NIBR502771_07005 or goq:ACH46_18260

16. Benzene-1,2,4-triol:oxygen 1,2-oxidoreductase (decyclizing) (rxn02745_c), EC 1.13.11.37
   Hydroxyquinol + O2 => 2 H+ + Maleylacetate  (cytosol)
   Genes: kpl:KPaMU14_06555